A KEGG organism pathway
Organism: Candidatus Planktophila vernalis (Prokaryotes > Bacteria > Actinomycetota > Planktophila)
Genes are placed on KEGG's reference pathway by orthology. The organism may not use every step.

Reaction sequence 1:
Step 1: L-Glutamate => N-Acetyl-L-glutamate. Acetyl-CoA + L-Glutamate <=> CoA + N-Acetyl-L-glutamate (R00259, EC 2.3.1.1). Catalysed by amino-acid N-acetyltransferase: A7sIIA15_00535; glutamate N-acetyltransferase / amino-acid N-acetyltransferase: A7sIIA15_03840.
Step 2: N-Acetyl-L-glutamate => N-Acetyl-L-glutamate 5-phosphate. ATP + N-Acetyl-L-glutamate <=> ADP + N-Acetyl-L-glutamate 5-phosphate (R02649, EC 2.7.2.8). Catalysed by acetylglutamate kinase: A7sIIA15_03835.
Step 3: N-Acetyl-L-glutamate 5-phosphate => N-Acetyl-L-glutamate 5-semialdehyde. N-Acetyl-L-glutamate 5-semialdehyde + Orthophosphate + NADP+ <=> N-Acetyl-L-glutamate 5-phosphate + NADPH + H+ (R03443, EC 1.2.1.38). Catalysed by N-acetyl-gamma-glutamyl-phosphate reductase: A7sIIA15_03845.
Step 4: N-Acetyl-L-glutamate 5-semialdehyde => N-Acetylornithine. N-Acetylornithine + 2-Oxoglutarate <=> N-Acetyl-L-glutamate 5-semialdehyde + L-Glutamate (R02283, EC 2.6.1.11). Catalysed by acetylornithine/N-succinyldiaminopimelate aminotransferase: A7sIIA15_03830.
Step 5: N-Acetylornithine <=> L-Ornithine. N-Acetylornithine + L-Glutamate <=> L-Ornithine + N-Acetyl-L-glutamate (R02282, EC 2.3.1.35). Catalysed by glutamate N-acetyltransferase / amino-acid N-acetyltransferase: A7sIIA15_03840.

Reaction sequence 2:
Step 1: Carbamoyl phosphate + L-Ornithine => L-Citrulline. Carbamoyl phosphate + L-Ornithine <=> Orthophosphate + L-Citrulline (R01398, EC 2.1.3.3). Catalysed by ornithine carbamoyltransferase: A7sIIA15_01450.
Step 2: L-Citrulline + L-Aspartate => N-(L-Arginino)succinate. ATP + L-Citrulline + L-Aspartate <=> AMP + Diphosphate + N-(L-Arginino)succinate (R01954, EC 6.3.4.5). Catalysed by argininosuccinate synthase: A7sIIA15_05370.
Step 3: N-(L-Arginino)succinate => L-Arginine + Fumarate. N-(L-Arginino)succinate <=> Fumarate + L-Arginine (R01086, EC 4.3.2.1). Catalysed by argininosuccinate lyase: A7sIIA15_03820.

Reaction sequence 3 (genes listed for only part of it):
Step 1: Ammonia => L-Glutamine. ATP + L-Glutamate + Ammonia <=> ADP + Orthophosphate + L-Glutamine (R00253, EC 6.3.1.2). Catalysed by glutamine synthetase: A7sIIA15_02050, A7sIIA15_02815, A7sIIA15_03040.
Step 2: L-Glutamine => Carbamoyl phosphate. 2 ATP + L-Glutamine + HCO3- + H2O <=> 2 ADP + Orthophosphate + L-Glutamate + Carbamoyl phosphate (R00575, EC 6.3.5.5). Catalysed by carbamoyl-phosphate synthase large subunit: A7sIIA15_03450; carbamoyl-phosphate synthase small subunit: A7sIIA15_03445.
Step 3: Carbamoyl phosphate => L-Citrulline. Reaction R01398 (A7sIIA15_01450), as in step 1 of reaction sequence 2.
Step 4: L-Citrulline => N-(L-Arginino)succinate. Reaction R01954 (A7sIIA15_05370), as in step 2 of reaction sequence 2.
Step 5: N-(L-Arginino)succinate => L-Arginine. Reaction R01086 (A7sIIA15_03820), as in step 3 of reaction sequence 2.
Step 6: L-Arginine => CO2 + Ammonia. Reaction R13308. No gene is listed for this step.

Further reactions:
- L-Glutamate <=> Ammonia. L-Glutamate + NAD+ + H2O <=> 2-Oxoglutarate + Ammonia + NADH + H+ (R00243, EC 1.4.1.3). Catalysed by glutamate dehydrogenase (NAD(P)+): A7sIIA15_00155.
- L-Glutamate <=> Ammonia. L-Glutamate + NADP+ + H2O <=> 2-Oxoglutarate + Ammonia + NADPH + H+ (R00248, EC 1.4.1.3). Catalysed by glutamate dehydrogenase (NAD(P)+): A7sIIA15_00155.
- L-Glutamine => Ammonia. L-Glutamine + H2O <=> L-Glutamate + Ammonia (R00256, EC 3.5.1.2, 6.3.5.5). Catalysed by carbamoyl-phosphate synthase large subunit: A7sIIA15_03450; carbamoyl-phosphate synthase small subunit: A7sIIA15_03445; phosphoribosylformylglycinamidine synthase subunit PurQ / glutaminase: A7sIIA15_00355.
- 2-Oxoglutarate => L-Glutamate. L-Aspartate + 2-Oxoglutarate <=> Oxaloacetate + L-Glutamate (R00355, EC 2.6.1.1). Catalysed by aspartate aminotransferase: A7sIIA15_00920.

Name of this pathway: Arginine biosynthesis - Candidatus Planktophila vernalis
KEGG pathway pvn00220
Class: Metabolism > Amino acid metabolism

Modules complete in this genome:
- Ornithine biosynthesis, glutamate => ornithine (M00028)
- Arginine biosynthesis, ornithine => arginine (M00844)
